Organism: Sphingopyxis witflariensis. Proteins placed by automatic annotation (unreviewed entries).

Sub-pathway: glycine from L-serine
Step 1 of 1: glycine hydroxymethyltransferase (EC 2.1.2.1). Genes: glyA (CDQ91_01360, A0A246K548)
  (6R)-5,10-methylene-5,6,7,8-tetrahydrofolate + glycine + H2O = (6S)-5,6,7,8-tetrahydrofolate + L-serine [RHEA:15481]

Pathway: glycine biosynthesis (amino-acid biosynthesis) in Sphingopyxis witflariensis.
